Hippo signaling pathway - fly - Mustela lutreola (European mink)
KEGG pathway mlk04391
Organism: Mustela lutreola (European mink) (Eukaryotes > Animals > Mammals > Carnivora)
Genes are placed on KEGG's reference pathway by orthology. The organism may not use every step.
Class: Environmental Information Processing > Signal transduction

Hippo signaling is an evolutionarily conserved signaling pathway that controls organ size during development from flies to humans. The core of the drosophila pathway is a kinase cascade consisting of four proteins including Hippo, Salvador, Warts and Mats. Upon activation by stimuli such as high cell density in cell culture, the Hippo pathway kinase cascade phosphorylates and inhibits the transcriptional co-activator Yorkie, thereby promoting cell apoptosis and restricting organ size overgrowth. When the Hippo pathway is inactivated, Yorkie translocates into the nucleus to bind to transcriptional factors to promote cell growth and proliferation.

## Interactions and regulation (reference wiring, genes placed by orthology)
* FJX1 inhibits DCHS1/DCHS2.
* DCHS1/DCHS2 binds FAT4.
* CSNK1E activates FAT4 by phosphorylation.
* LIX1L activates FAT4.
* LLGL1/LLGL2 inhibits PRKCI.
* PRKCI indirectly activates RASSF2/RASSF4.
* RASSF2/RASSF4 inhibits STK3.
* STK3 activates LATS2/LATS1 and MOB1B/MOB1A by phosphorylation.
* LATS2/LATS1 inhibits YAP1 by phosphorylation.
* ACTG1/ACTB indirectly inhibits LATS2/LATS1.
* RERE binds FAT4.
* FJX1 activates FAT4.
* TP63 activates STK3.
* MAPK8/MAPK10/MAPK9 indirectly inhibits LATS2/LATS1.
* NF2 binds WWC1.
* NF2 activates SAV1.
* WWC1 activates SAV1.
* The complex of YAP1 + TEAD1 group (TEAD1, TEAD2, TEAD3, TEAD4) induces expression of CCNE1/CCNE2, MYC, WWC1, FJX1, CRB2/CRB1 and WNT1.
* CRB2/CRB1 binds CRB2/CRB1.
* WTIP/LIMD1/AJUBA inhibits SAV1 and LATS2/LATS1.
* LLGL1/LLGL2 indirectly inhibits YAP1.
* The complex of TSHZ2/TSHZ1/TSHZ3 + YAP1 induces expression of MYC.

## Genes
* WNT1 (131837931): proto-oncogene Wnt-1 [K03209]
* PPP2R1A (131817379): serine/threonine-protein phosphatase 2A 65 kDa regulatory subunit A alpha isoform [K03456]
* PPP2R1B (131835761): serine/threonine-protein phosphatase 2A 65 kDa regulatory subunit A beta isoform isoform X1 [K03456]
* PARD3 (131838311): partitioning defective 3 homolog isoform X1 [K04237]
* PPP2R2C (131826440): protein phosphatase 2, regulatory subunit B, gamma isoform X1 [K04354]
* PPP2R2D (131830528): serine/threonine-protein phosphatase 2A 55 kDa regulatory subunit B delta isoform isoform X1 [K04354]
* PPP2R2B (131832215): serine/threonine-protein phosphatase 2A 55 kDa regulatory subunit B beta isoform isoform X1 [K04354]
* PPP2R2A (131833907): serine/threonine-protein phosphatase 2A 55 kDa regulatory subunit B alpha isoform isoform X1 [K04354]
* MYC (131826401): myc proto-oncogene protein [K04377]
* PPP2CB (131820528): serine/threonine-protein phosphatase 2A catalytic subunit beta isoform [K04382; EC 3.1.3.16]
* STK3 (131826559): serine/threonine-protein kinase 3 [K04412]
* MAPK8 (131828723): mitogen-activated protein kinase 8 isoform X1 [K04440; EC 2.7.11.24]
* MAPK10 (131831160): mitogen-activated protein kinase 10 isoform X1 [K04440; EC 2.7.11.24]
* MAPK9 (131832665): mitogen-activated protein kinase 9 isoform X1 [K04440; EC 2.7.11.24]
* SMAD1 (131832822): mothers against decapentaplegic homolog 1 [K04676]
* RERE (131810458): arginine-glutamic acid dipeptide repeats protein isoform X1 [K05628]
* ACTG1 (131816144): actin, cytoplasmic 2 [K05692]
* ACTB (131820100): actin, cytoplasmic 1 [K05692]
* PRKCI (131824877): protein kinase C iota type [K06069; EC 2.7.11.13]
* PALS1 (131836704): protein PALS1 isoform X1 [K06091]
* PARD6B (131807580): partitioning defective 6 homolog beta isoform X1 [K06093]
* PARD6G (131811115): partitioning defective 6 homolog gamma [K06093]
* PARD6A (131818528): partitioning defective 6 homolog alpha isoform X1 [K06093]
* LLGL1 (131815669): lethal(2) giant larvae protein homolog 1 isoform X1 [K06094]
* LLGL2 (131816781): LLGL scribble cell polarity complex component 2 isoform X1 [K06094]
* MPDZ (131813236): multiple PDZ domain protein isoform X1 [K06095]
* CCNE1 (131818272): G1/S-specific cyclin-E1 isoform X1 [K06626]
* CCNE2 (131826589): G1/S-specific cyclin-E2 [K06626]
* YWHAE (131816060): 14-3-3 protein epsilon isoform X1 [K06630]
* MOB1B (131823358): MOB kinase activator 1 [K06685]
* MOB1A (131840315): MOB kinase activator 1 [K06685]
* LATS2 (131813488): serine/threonine-protein kinase LATS1/2 [K08791; EC 2.7.11.1]
* LATS1 (131833684): serine/threonine-protein kinase LATS1/2 [K08791; EC 2.7.11.1]
* CSNK1E (131839472): casein kinase I isoform X1 [K08960; EC 2.7.11.1]
* TSHZ2 (131807336): teashirt homolog 2 isoform X1 [K09236]
* TSHZ1 (131811849): teashirt homolog 1 [K09236]
* TSHZ3 (131817613): teashirt homolog 3 [K09236]
* TEAD1 (131809415): transcriptional enhancer factor TEF-1 isoform X1 [K09448]
* TEAD2 (131817869): transcriptional enhancer factor TEF-4 isoform X1 [K09448]
* TEAD3 (131834196): transcriptional enhancer factor TEF-5 isoform X1 [K09448]
* TEAD4 (131838398): transcriptional enhancer factor TEF-3 isoform X1 [K09448]
* RASSF2 (131808013): Ras association domain-containing protein 2/4 [K09851]
* RASSF4 (131828698): Ras association domain-containing protein 2/4 [K09851]
* TP63 (131824730): tumor protein 63 isoform X1 [K10149]
* DLG1 (131824691): disks large homolog 1 isoform X1 [K12076]
* SCRIB (131827746): protein scribble homolog isoform X1 [K16175]
* YWHAQ (131807395): 14-3-3 protein theta [K16197]
* YWHAB (131807584): 14-3-3 protein beta/alpha isoform X1 [K16197]
* 131811551: 14-3-3 protein zeta/delta-like [K16197]
* 131811552: 14-3-3 protein zeta/delta-like [K16197]
* 131811553: 14-3-3 protein zeta/delta-like [K16197]
* 131811573: 14-3-3 protein zeta/delta-like [K16197]
* YWHAZ (131826540): 14-3-3 protein zeta/delta [K16197]
* DCHS1 (131808630): protocadherin-16/23 [K16507]
* DCHS2 (131824953): protocadherin-16/23 [K16507]
* FAT4 (131828068): protocadherin Fat 4 [K16669]
* LIX1L (131808794): LIX1-like protein [K16673]
* FJX1 (131811361): four-jointed box protein 1 [K16674]
* ZDHHC18 (131809197): palmitoyltransferase ZDHHC14/18 [K16675; EC 2.3.1.225]
* ZDHHC14 (131833427): palmitoyltransferase ZDHHC14/18 [K16675; EC 2.3.1.225]
* LPP (131824732): lipoma-prefererred partner [K16676]
* CRB2 (131812607): protein crumbs [K16681]
* CRB1 (131814699): protein crumbs [K16681]
* WTIP (131818775): LIM domain-containing protein [K16682]
* LIMD1 (131823834): LIM domain-containing protein [K16682]
* AJUBA (131836350): LIM domain-containing protein [K16682]
* NF2 (131811869): merlin isoform X1 [K16684]
* WWC1 (131831883): protein KIBRA [K16685]
* SAV1 (131836544): scaffold protein salvador [K16686]
* YAP1 (131834504): transcriptional coactivator YAP1 [K16687]
* DLG5 (131828785): discs large protein 5 [K24050]
